One subsystem of EMBL GEMs Actinokineospora bangkokensis 44EHW, a genome-scale metabolic model of Actinokineospora bangkokensis 44EHW: 3 reactions and 3 genes.
The model file names no subsystems; reactions are grouped by the subsystem or pathway that their identifiers have in BiGG, VMH, KEGG or MetaCyc, so a group may be only a fragment of its pathway.

1. Adenylate kinase (Inorganic triphosphate), EC 2.7.4.3
   AMP + Inorganic triphosphate <-> ADP + Diphosphate  (cytosol)
   Genes: WP_075977291.1

2. CTP synthase  NH3, EC 6.3.4.2
   ATP + Ammonium + UTP -> ADP + CTP + 2 H+ + Phosphate  (cytosol)
   Genes: WP_075976487.1

3. 5-Methylcytosine aminohydrolase, EC 3.5.4.1
   H+ + H2O + 5-Methylcytosine <-> Ammonium + Thymine  (cytosol)
   Genes: WP_075976844.1

Subsystem: Nucleotide Metabolism